One subsystem of EMBL GEMs Mycoplasma leonicaptivi ATCC 49890, a genome-scale metabolic model of Mycoplasma leonicaptivi ATCC 49890: 24 reactions and 11 genes.
The model file names no subsystems; reactions are grouped by the subsystem or pathway that their identifiers have in BiGG, VMH, KEGG or MetaCyc, so a group may be only a fragment of its pathway.

1. Dihydrofolate reductase, EC 1.5.1.3
   7,8-Dihydrofolate + H+ + NADPH ⇌ NADP+ + 5,6,7,8-Tetrahydrofolate  (cytosol)
   Genes: WP_027121225.1

2. Fe(III) reduction
   FADH2 + 2 Fe3+ → FAD + 2 Fe2+ + 2 H+  (cytosol)

3. Isopentenyl-diphosphate D-isomerase, EC 5.3.3.2
   Isopentenyl diphosphate ⇌ Dimethylallyl diphosphate  (cytosol)

4. Dimethylallyltranstransferase, EC 2.5.1.1
   Dimethylallyl diphosphate + Isopentenyl diphosphate → Geranyl diphosphate + Diphosphate  (cytosol)

5. Geranyltranstransferase, EC 2.5.1.10
   Geranyl diphosphate + Isopentenyl diphosphate → Farnesyl diphosphate + Diphosphate  (cytosol)

6. Octaprenyl pyrophosphate synthase, EC 2.5.1.90
   Farnesyl diphosphate + 5 Isopentenyl diphosphate → All-trans-Octaprenyl diphosphate + 5 Diphosphate  (cytosol)

7. 1,4-dihydroxy-2-naphthoate octaprenyltransferase, EC 2.5.1.74
   1,4-Dihydroxy-2-naphthoate + H+ + All-trans-Octaprenyl diphosphate → 2-Demethylmenaquinol 8 + CO2 + Diphosphate  (cytosol)

8. S-adenosylmethione:2-demthylmenaquinole methyltransferase (menaquinone 8), EC 2.1.1.163
   2-Demethylmenaquinol 8 + S-Adenosyl-L-methionine → S-Adenosyl-L-homocysteine + H+ + Menaquinol 8  (cytosol)
   Genes: WP_027121568.1

9. NAD diphosphatase, EC 3.6.1.9
   H2O + NAD+ → AMP + 2 H+ + NMN  (cytosol)
   Genes: WP_036458752.1

10. Nicotinamide-nucleotide adenylyltransferase, EC 2.7.7.18
   ATP + H+ + NMN → NAD+ + Diphosphate  (cytosol)
   Genes: WP_027120981.1

11. NAD synthase (nh3), EC 6.3.1.5
   ATP + Deamino-NAD+ + Ammonium → AMP + H+ + NAD+ + Diphosphate  (cytosol)
   Genes: WP_027121124.1

12. Nicotinamidase, EC 3.5.1.19
   H2O + Nicotinamide → Nicotinate + Ammonium  (cytosol)
   Genes: WP_027121393.1

13. Naphthoate synthase, EC 4.1.3.36
   O-Succinylbenzoyl-CoA → CoA + 1,4-Dihydroxy-2-naphthoate  (cytosol)

14. Pantetheine-phosphate adenylyltransferase, EC 2.7.7.3
   ATP + H+ + Pantetheine 4'-phosphate → Dephospho-CoA + Diphosphate  (cytosol)
   Genes: WP_027121244.1

15. Dephospho-CoA kinase, EC 2.7.1.24
   ATP + Dephospho-CoA → ADP + CoA + H+  (cytosol)
   Genes: WP_051521842.1

16. Riboflavin kinase, EC 2.7.1.26
   ATP + Riboflavin → ADP + FMN + H+  (cytosol)
   Genes: WP_027121084.1

17. FMN adenylyltransferase, EC 2.7.7.2
   ATP + FMN + H+ → FAD + Diphosphate  (cytosol)
   Genes: WP_027121084.1

18. Thiamine kinase, EC 2.7.1.89
   ATP + Thiamin → ADP + H+ + Thiamin monophosphate  (cytosol)

19. Thiamine-phosphate kinase, EC 2.7.4.16
   ATP + Thiamin monophosphate → ADP + Thiamine diphosphate  (cytosol)

20. D-alanine transaminase
   D-Alanine + Pyridoxal 5'-phosphate → Pyridoxamine 5'-phosphate + Pyruvate  (cytosol)
   Genes: WP_027121558.1

21. Pyridoxamine 5'-phosphate oxidase, EC 1.4.3.5
   H2O + O2 + Pyridoxamine 5'-phosphate → Hydrogen peroxide + Ammonium + Pyridoxal 5'-phosphate  (cytosol)

22. Alanine transaminase
   L-Alanine + Pyridoxal 5'-phosphate → Pyridoxamine 5'-phosphate + Pyruvate  (cytosol)
   Genes: WP_027121558.1

23. Pyridoxine 5-phosphate phosphatase, EC 3.1.3.74
   H2O + Pyridoxine 5'-phosphate → Phosphate + Pyridoxine  (cytosol)
   Genes: WP_027121504.1

24. Pyridoxine kinase, EC 2.7.1.35
   ATP + Pyridoxine → ADP + H+ + Pyridoxine 5'-phosphate  (cytosol)

Genes: WP_027121558.1, WP_027121568.1, WP_027121225.1, WP_051521842.1, WP_027121084.1, WP_036458752.1, WP_027121124.1, WP_027120981.1, WP_027121393.1, WP_027121504.1, WP_027121244.1

Subsystem: Cofactor and Prosthetic Group Biosynthesis